Selenocompound metabolism - Bordetella parapertussis 12822
KEGG pathway bpa00450
Organism: Bordetella parapertussis 12822 (Prokaryotes > Bacteria > Betaproteobacteria > Bordetella)
Genes are placed on KEGG's reference pathway by orthology. The organism may not use every step.
Class: Metabolism > Metabolism of other amino acids

Reactions
- Selenate => Adenylyl selenate. ATP + Selenate <=> Diphosphate + Adenylyl selenate (R04929, EC 2.7.7.4). Catalysed by sulfate adenylyltransferase subunit 1: cysN (BPP1661); sulfate adenylyltransferase subunit 2: cysD (BPP1660).
- L-Selenocystathionine => Selenohomocysteine. L-Selenocystathionine + H2O <=> Selenohomocysteine + Ammonia + Pyruvate (R04941, EC 4.4.1.13). Catalysed by cysteine-S-conjugate beta-lyase: metC (BPP0671), metC (BPP3415), metC (BPP4355).
- Selenohomocysteine => L-Selenomethionine. Selenohomocysteine + 5-Methyltetrahydropteroyltri-L-glutamate <=> L-Selenomethionine + Tetrahydropteroyltri-L-glutamate (R09365, EC 2.1.1.13, 2.1.1.14). Catalysed by 5-methyltetrahydrofolate--homocysteine methyltransferase: metH (BPP3983); 5-methyltetrahydropteroyltriglutamate--homocysteine methyltransferase: metE (BPP2636).
- L-Selenomethionine => Selenomethionyl-tRNA(Met). ATP + L-Selenomethionine + tRNA(Met) <=> AMP + Diphosphate + Selenomethionyl-tRNA(Met) (R04773, EC 6.1.1.10). Catalysed by methionyl-tRNA synthetase: metG (BPP0755).
- Selenite => Hydrogen selenide. Hydrogen selenide + 3 NADP+ + 3 H2O <=> Selenite + 3 NADPH + 5 H+ (R03596, EC 1.8.1.9). Catalysed by thioredoxin reductase (NADPH): trxB (BPP3463), trxB (BPP4293).
- Methylselenic acid => Methaneselenol. 2 NADPH + 2 H+ + Methylselenic acid <=> 2 NADP+ + 2 H2O + Methaneselenol (R09372, EC 1.8.1.9). Catalysed by thioredoxin reductase (NADPH): trxB.
